Solute transport > channels > anion channel (SLAC)
Eragrostis curvula, MapMan bin assignment (PLAZA 5.0)

Identifier: 24.3.10
Parent bin: Solute transport > channels

Genes assigned to this bin (14):
EJB05_30206, EJB05_39624, EJB05_51533, EJB05_30281, EJB05_03112, EJB05_57366, EJB05_03121, EJB05_32953, EJB05_32834, EJB05_03122, EJB05_17775, EJB05_54927, EJB05_03108, EJB05_32691
